CTP biosynthesis via salvage pathway in Lodderomyces metapsilosis

Class: Pyrimidine metabolism. Proteins placed by automatic annotation (unreviewed entries).

Sub-pathway: CTP from cytidine
Step 1 of 3: uridine/cytidine kinase (EC 2.7.1.48). Genes: I9W82_003175 (A0A8H8DAL7)
  cytidine + ATP = CMP + ADP + H(+) [RHEA:24674]
  uridine + ATP = UMP + ADP + H(+) [RHEA:16825]
